Organism: Theobroma cacao. Proteins placed by automatic annotation (unreviewed entries).

Sub-pathway: myo-inositol from D-glucose 6-phosphate
Step 1 of 2: inositol-3-phosphate synthase (EC 5.5.1.4). Genes: TCM_001164 (A0A061DIU6)
  D-glucose 6-phosphate = 1D-myo-inositol 3-phosphate [RHEA:10716]
Step 2 of 2: inositol-phosphate phosphatase (EC 3.1.3.25). Genes: TCM_029385 (A0A061GCD1), TCM_030375 (A0A061GG98)
  a myo-inositol phosphate + H2O = myo-inositol + phosphate [RHEA:24056]

Pathway: myo-inositol biosynthesis (polyol metabolism) in Theobroma cacao.
